Organism: Natronorubrum thiooxidans. Proteins placed by automatic annotation (unreviewed entries).

Sub-pathway: NAD(+) from deamido-NAD(+) (ammonia route)
Step 1 of 1: NAD(+) synthase (EC 6.3.1.5). Genes: SAMN05421752_106208 (A0A1N7FD03), nadE (SAMN05421752_11037, A0A1N7G716)
  deamido-NAD(+) + NH4(+) + ATP = AMP + diphosphate + NAD(+) + H(+) [RHEA:21188]

Sub-pathway: NAD(+) from nicotinamide D-ribonucleotide
Step 1 of 1: nicotinamide-nucleotide adenylyltransferase (EC 2.7.7.1). Genes: SAMN05421752_10657 (A0A1N7F7R1)
  beta-nicotinamide D-ribonucleotide + ATP + H(+) = diphosphate + NAD(+) [RHEA:21360]

Sub-pathway: nicotinate D-ribonucleotide from nicotinate
Step 1 of 1: nicotinate phosphoribosyltransferase (EC 6.3.4.21). Genes: SAMN05421752_102297 (A0A1N7DJE6)
  5-phospho-alpha-D-ribose 1-diphosphate + nicotinate + ATP + H2O = nicotinate beta-D-ribonucleotide + ADP + phosphate + diphosphate [RHEA:36163]

Sub-pathway: quinolinate from iminoaspartate
Step 1 of 1: quinolinate synthase (EC 2.5.1.72). Genes: nadA (SAMN05421752_11072, A0A1N7G7L0)
  iminosuccinate + dihydroxyacetone phosphate = quinolinate + phosphate + 2 H2O + H(+) [RHEA:25888]

Sub-pathway: nicotinate D-ribonucleotide from quinolinate
Step 1 of 1: nicotinate-nucleotide diphosphorylase (carboxylating) (EC 2.4.2.19). Genes: SAMN05421752_11069 (A0A1N7G7E6)
  nicotinate beta-D-ribonucleotide + CO2 + diphosphate = quinolinate + 5-phospho-alpha-D-ribose 1-diphosphate + 2 H(+) [RHEA:12733]

Not placed at a step:
Other members. Genes: SAMN05421752_11071 (A0A1N7G7J2)

Pathway: NAD(+) biosynthesis (cofactor biosynthesis) in Natronorubrum thiooxidans.
